Molybdopterin biosynthesis in Sphingomonas trueperi

Class: Cofactor biosynthesis. Proteins placed by automatic annotation (unreviewed entries).

Member: molybdopterin synthase (EC 2.8.1.12). Genes: GGR89_002772 (A0A7X5Y0M7)
  2 [molybdopterin-synthase sulfur-carrier protein]-C-terminal-Gly-aminoethanethioate + cyclic pyranopterin phosphate + H2O = molybdopterin + 2 [molybdopterin-synthase sulfur-carrier protein]-C-terminal Gly-Gly + 2 H(+) [RHEA:26333]
Member: molybdopterin molybdotransferase (EC 2.10.1.1). Genes: GGR89_002962 (A0A7X6BD02)
  adenylyl-molybdopterin + molybdate = Mo-molybdopterin + AMP + H(+) [RHEA:35047]
Member: GTP 3',8-cyclase (EC 4.1.99.22). Genes: moaA (GGR89_002930, A0A7X6BEB0)
  GTP + AH2 + S-adenosyl-L-methionine = (8S)-3',8-cyclo-7,8-dihydroguanosine 5'-triphosphate + 5'-deoxyadenosine + L-methionine + A + H(+) [RHEA:49576]
Member: cyclic pyranopterin monophosphate synthase (EC 4.6.1.17). Genes: moaC (GGR89_001754, A0A7X6BD86)
  (8S)-3',8-cyclo-7,8-dihydroguanosine 5'-triphosphate = cyclic pyranopterin phosphate + diphosphate [RHEA:49580]
Other members. Genes: GGR89_001734 (A0A7X5XYJ7)
